Ligand: Tnfsf14
Organism: Rattus norvegicus

Receptors in cell-cell communication lists:
- Ltbr: listed by ConnectomeDB2025; inferred from the human pair; PMID 10799510
- Tnfrsf14: listed by ConnectomeDB2025; inferred from the human pair; PMID 10894944, 11390428, 27982078, 9462508